# Bacterial secretion system - Glaciimonas sp. PAMC28666
KEGG pathway glc03070
Organism: Glaciimonas sp. PAMC28666 (Prokaryotes > Bacteria > Betaproteobacteria > Glaciimonas)
Projected from a reference pathway through KEGG orthologs, so not all of it need apply to this organism.
Class: Environmental Information Processing > Membrane transport

Gram-negative bacteria secrete a wide range of proteins whose functions include biogenesis of organelles, such as pilli and flagella, nutrient acquisition, virulence, and efflux of drugs and other toxins. Six distinct secretion systems have been shown to mediate protein export through the inner and outer membranes of Gram-negative bacteria. These pathways are highly conserved throughout the Gram-negative bacterial species. In Gram-positive bacteria, secreted proteins are commonly translocated across the single membrane by the Sec pathway or the two-arginine (Tat) pathway.

[Genes]
- JQN73_07245: TolC family protein [K12340]
- JQN73_08040: TolC family outer membrane protein [K12340]
- JQN73_13550: HlyD family type I secretion periplasmic adaptor subunit [K11003]
- JQN73_13545: peptidase domain-containing ABC transporter [K11004]
- JQN73_18920: EscF/YscF/HrpA family type III secretion system needle major subunit [K03221]
- JQN73_18825: EscV/YscV/HrcV family type III secretion system export apparatus protein [K03230]
- JQN73_18850: FliM/FliN family flagellar motor switch protein [K03225]
- gspD (JQN73_16035): type II secretion system secretin GspD [K02453]
- gspD (JQN73_20215): type II secretion system secretin GspD [K02453]
- JQN73_21315: secretin [K02453]
- JQN73_16050: hypothetical protein [K02452]
- JQN73_20200: hypothetical protein [K02452]
- gspF (JQN73_16045): type II secretion system inner membrane protein GspF [K02455]
- gspF (JQN73_20205): type II secretion system inner membrane protein GspF [K02455]
- JQN73_21345: type II secretion system F family protein [K02455]
- gspG (JQN73_15995): type II secretion system major pseudopilin GspG [K02456]
- gspG (JQN73_20255): type II secretion system major pseudopilin GspG [K02456]
- JQN73_21305: prepilin-type N-terminal cleavage/methylation domain-containing protein [K02456]
- JQN73_21310: type II secretion system protein [K02456]
- gspG (JQN73_21355): type II secretion system major pseudopilin GspG [K02456]
- JQN73_16000: GspH/FimT family pseudopilin [K02457]
- JQN73_20250: GspH/FimT family pseudopilin [K02457]
- gspI (JQN73_16005): type II secretion system minor pseudopilin GspI [K02458]
- gspI (JQN73_20245): type II secretion system minor pseudopilin GspI [K02458]
- JQN73_16010: prepilin-type N-terminal cleavage/methylation domain-containing protein [K02459]
- JQN73_20240: prepilin-type N-terminal cleavage/methylation domain-containing protein [K02459]
- gspK (JQN73_16015): type II secretion system minor pseudopilin GspK [K02460]
- gspK (JQN73_20235): type II secretion system minor pseudopilin GspK [K02460]
- JQN73_16020: general secretion pathway protein GspL [K02461]
- JQN73_20230: general secretion pathway protein GspL [K02461]
- JQN73_16025: type II secretion system protein M [K02462]
- JQN73_20225: type II secretion system protein M [K02462]
- gspE (JQN73_16040): type II secretion system ATPase GspE [K02454; EC 7.4.2.8]
- JQN73_18650: type II/IV secretion system protein [K02454; EC 7.4.2.8]
- gspE (JQN73_20210): type II secretion system ATPase GspE [K02454; EC 7.4.2.8]
- JQN73_21340: type II/IV secretion system protein [K02454; EC 7.4.2.8]
- secD (JQN73_12120): protein translocase subunit SecD [K03072]
- secF (JQN73_12125): protein translocase subunit SecF [K03074]
- secE (JQN73_09850): preprotein translocase subunit SecE [K03073]
- secG (JQN73_01970): preprotein translocase subunit SecG [K03075]
- secY (JQN73_10025): preprotein translocase subunit SecY [K03076]
- yajC (JQN73_12115): preprotein translocase subunit YajC [K03210]
- yidC (JQN73_08390): membrane protein insertase YidC [K03217]
- secA (JQN73_06530): preprotein translocase subunit SecA [K03070; EC 7.4.2.8]
- ftsY (JQN73_05890): signal recognition particle-docking protein FtsY [K03110]
- secB (JQN73_07125): protein-export chaperone SecB [K03071]
- ffh (JQN73_10640): signal recognition particle protein [K03106; EC 3.6.5.4]
- tatA (JQN73_06130): Sec-independent protein translocase subunit TatA [K03116]
- tatB (JQN73_06125): Sec-independent protein translocase subunit TatB [K03117]
- tatC (JQN73_06120): twin-arginine translocase subunit TatC [K03118]
- vgrG (JQN73_06345): type VI secretion system tip protein VgrG [K11904]
- JQN73_02180: Hcp family type VI secretion system effector [K11903]
- tssJ (JQN73_02115): type VI secretion system lipoprotein TssJ [K11906]
- JQN73_02135: type VI secretion protein VasK [K11891]
- JQN73_02170: DotU family type IV/VI secretion system protein [K11892]
- JQN73_20340: DotU family type IV/VI secretion system protein [K11892]
- tssH (JQN73_02185): type VI secretion system ATPase TssH [K11907]

[Compounds on the reference map, across all species]
ATP
